Pathway: Mismatch repair - Paenibacillus macerans
KEGG pathway pmae03430
Organism: Paenibacillus macerans (Prokaryotes > Bacteria > Bacilli > Paenibacillus)
Projected from a reference pathway through KEGG orthologs, so not all of it need apply to this organism.
Only part of this genome's gene assignments is listed here.
Class: Genetic Information Processing > Replication and repair

Genes
- ligA (LMZ02_01510): NAD-dependent DNA ligase LigA [K01972; EC 6.5.1.2]
- LMZ02_15105: DNA polymerase III subunit alpha [K02337; EC 2.7.7.7]
- dnaN (LMZ02_05450): DNA polymerase III subunit beta [K02338; EC 2.7.7.7]
- holA (LMZ02_26795): DNA polymerase III subunit delta [K02340; EC 2.7.7.7]
- holB (LMZ02_05630): DNA polymerase III subunit delta' [K02341; EC 2.7.7.7]
- LMZ02_10045: 3'-5' exonuclease [K02342; EC 2.7.7.7]
- LMZ02_15810: 3'-5' exoribonuclease [K02342; EC 2.7.7.7]
- dnaX (LMZ02_06185): DNA polymerase III subunit gamma/tau [K02343; EC 2.7.7.7]
- ssb (LMZ02_05290): single-stranded DNA-binding protein [K03111]
- mutS (LMZ02_20155): DNA mismatch repair protein MutS [K03555]
- mutL (LMZ02_20160): DNA mismatch repair protein MutL [K03572]
- xseA (LMZ02_25180): exodeoxyribonuclease VII large subunit [K03601; EC 3.1.11.6]
- xseB (LMZ02_25175): exodeoxyribonuclease VII small subunit [K03602; EC 3.1.11.6]
- LMZ02_28960: AAA family ATPase [K03657; EC 5.6.2.4]
- LMZ02_23325: PolC-type DNA polymerase III [K03763; EC 2.7.7.7]
- recJ (LMZ02_29020): single-stranded-DNA-specific exonuclease [K07462; EC 3.1.-.-]
